Biosynthesis of unsaturated fatty acids in Kytococcus schroeteri
Subsystem of 138300.6 (emmamglass/ProbioticsAndWomensHealth), a genome-scale metabolic model of Kytococcus schroeteri. It holds 3 reactions and 6 genes.
The model file names no subsystems; reactions are grouped by the subsystem or pathway that their identifiers have in BiGG, VMH, KEGG or MetaCyc, so a group may be only a fragment of its pathway.
The model names genes by KEGG entries, such as cdo:CDOO_09020. These are probably homologs, not this organism's own genes.

1. rxn07740 (rxn07740_c), EC 1.3.3.6
   (2E,6Z,9Z,12Z,15Z,18Z)-Tetracosahexa-2,6,9,12,15,18-enoyl-CoA + FADH2 -> (6Z,9Z,12Z,15Z,18Z)-Tetracosapentaenoyl-CoA + FAD  (cytosol)
   Genes: cdo:CDOO_09020 or kse:Ksed_21270

2. rxn07724 (rxn07724_c), EC 1.3.3.6
   (2E,6Z,9Z,12Z,15Z,18Z,21Z)-Tetracosahepta-2,6,9,12,15,18,21-enoyl- CoA + FADH2 -> (6Z,9Z,12Z,15Z,18Z,21Z)-Tetracosahexaenoyl-CoA + FAD  (cytosol)
   Genes: cdo:CDOO_09020 or kse:Ksed_21270

3. rxn07573 (rxn07573_c), EC 1.1.1.-
   3-Oxostearoyl-CoA + NADPH + H+ <-> 3-Hydroxystearoyl-CoA + NADP  (cytosol)
   Genes: celz:E5225_00500 or cfi:Celf_1249 or kse:Ksed_21240 or kse:Ksed_13500